Thiamine diphosphate biosynthesis in Fusarium culmorum

Class: Cofactor biosynthesis. Proteins placed by automatic annotation (unreviewed entries).

Sub-pathway: thiamine diphosphate from thiamine
Step 1 of 1: thiamine diphosphokinase (EC 2.7.6.2). Genes: FCULG_00011315 (A0A2T4H512)
  thiamine + ATP = thiamine diphosphate + AMP + H(+) [RHEA:11576]

Sub-pathway: thiamine phosphate from 4-amino-2-methyl-5-diphosphomethylpyrimidine and 4-methyl-5-(2-phosphoethyl)-thiazole
Step 1 of 1: thiamine phosphate synthase (EC 2.5.1.3); hydroxyethylthiazole kinase (EC 2.7.1.50). Genes: FCULG_00008067 (A0A2T4H2G7)
  4-methyl-5-(2-phosphooxyethyl)-thiazole + 4-amino-2-methyl-5-(diphosphooxymethyl)pyrimidine + H(+) = thiamine phosphate + diphosphate [RHEA:22328]
  2-(2-carboxy-4-methylthiazol-5-yl)ethyl phosphate + 4-amino-2-methyl-5-(diphosphooxymethyl)pyrimidine + 2 H(+) = thiamine phosphate + CO2 + diphosphate [RHEA:47848]
  2-[(2R,5Z)-2-carboxy-4-methylthiazol-5(2H)-ylidene]ethyl phosphate + 4-amino-2-methyl-5-(diphosphooxymethyl)pyrimidine + 2 H(+) = thiamine phosphate + CO2 + diphosphate [RHEA:47844]
  5-(2-hydroxyethyl)-4-methylthiazole + ATP = 4-methyl-5-(2-phosphooxyethyl)-thiazole + ADP + H(+) [RHEA:24212]

Not placed at a step:
Member. Genes: FCULG_00004416 (A0A2T4H803)
  N(6)-(pyridoxal phosphate)-L-lysyl-[4-amino-5-hydroxymethyl-2-methylpyrimidine phosphate synthase] + L-histidyl-[4-amino-5-hydroxymethyl-2-methylpyrimidine phosphate synthase] + 2 Fe(3+) + 4 H2O = L-lysyl-[4-amino-5-hydroxymethyl-2-methylpyrimidine phosphate synthase] + (2S)-2-amino-5-hydroxy-4-oxopentanoyl-[4-amino-5-hydroxymethyl-2-methylpyrimidine phosphate synthase] + 4-amino-2-methyl-5-(phosphooxymethyl)pyrimidine + 3-oxopropanoate + 2 Fe(2+) + 2 H(+) [RHEA:65756]
